# Polyketide sugar unit biosynthesis - Vagococcus lutrae
KEGG pathway vlu00523
Organism: Vagococcus lutrae (Prokaryotes > Bacteria > Bacilli > Vagococcus)
Genes are placed on KEGG's reference pathway by orthology. The organism may not use every step.
Class: Metabolism > Metabolism of terpenoids and polyketides

dTDP-L-Rha biosynthesis, Glc-1P => dTDP-L-Rha (module M00793, complete in this genome)
(1) D-Glucose 1-phosphate => dTDP-glucose. dTTP + D-Glucose 1-phosphate <=> Diphosphate + dTDP-glucose (R02328, EC 2.7.7.24). Catalysed by glucose-1-phosphate thymidylyltransferase: rfbA (M2919_08830).
(2) dTDP-glucose => dTDP-4-oxo-6-deoxy-D-glucose. dTDP-glucose <=> dTDP-4-oxo-6-deoxy-D-glucose + H2O (R06513, EC 4.2.1.46). Catalysed by dTDP-glucose 4,6-dehydratase: rfbB (M2919_08840).
(3) dTDP-4-oxo-6-deoxy-D-glucose <=> dTDP-4-dehydro-beta-L-rhamnose (R06514, EC 5.1.3.13). Catalysed by dTDP-4-dehydrorhamnose 3,5-epimerase: rfbC (M2919_08835).
(4) dTDP-4-dehydro-beta-L-rhamnose => dTDP-L-rhamnose. dTDP-L-rhamnose + NADP+ <=> dTDP-4-dehydro-beta-L-rhamnose + NADPH + H+ (R02777, EC 1.1.1.133). Catalysed by dTDP-4-dehydrorhamnose reductase: rfbD (M2919_08845).

Compounds on the reference map, across all species
D-Glucose 1-phosphate; dTDP-4-dehydro-beta-L-rhamnose; dTDP-glucose; dTDP-6-deoxy-beta-L-talose; dTDP-L-rhamnose; dTDP-4-amino-4,6-dideoxy-D-glucose; dTDP-D-glucuronate; dTDP-3,4-dioxo-2,6-dideoxy-D-glucose; dTDP-D-fucose; dTDP-4-dimethylamino-4,6-dideoxy-5-C-methyl-D-allose; dTDP-4-oxo-5-C-methyl-L-rhamnose; dTDP-4-amino-4,6-dideoxy-5-C-methyl-D-allose; dTDP-4-oxo-6-deoxy-D-glucose; dTDP-3-oxo-6-deoxy-D-glucose; dTDP-3-oxo-4,6-dideoxy-D-glucose; dTDP-3-amino-3,4,6-trideoxy-D-glucose; dTDP-D-desosamine; dTDP-6-deoxy-D-allose; dTDP-3-methyl-4-oxo-2,6-dideoxy-L-allose; dTDP-L-mycarose; Maltol; dTDP-L-megosamine; dTDP-L-olivose; dTDP-L-oleandrose; dTDP-4-oxo-2,6-dideoxy-D-glucose; dTDP-3-amino-3,6-dideoxy-D-glucose; dTDP-4-oxo-6-deoxy-D-allose; dTDP-4-oxo-2,6-dideoxy-L-mannose; dTDP-4-oxo-2,6-dideoxy-D-allose; dTDP-D-mycaminose; dTDP-3-amino-2,3,6-trideoxy-4-keto-D-glucose; dTDP-5-dimethyl-L-lyxose; dTDP-3-oxo-2,6-dideoxy-D-glucose; dTDP-2,6-dideoxy-D-kanosamine; dTDP-D-angolosamine; dTDP-4-oxo-2,3,6-trideoxy-D-glucose; dTDP-4-amino-2,3,4,6-tetradeoxy-D-glucose; dTDP-D-forosamine; dTDP-3-methyl-4-oxo-2,6-dideoxy-D-glucose; dTDP-3-amino-3,6-dideoxy-alpha-D-galactopyranose; dTDP-3-dimethylamino-3,6-dideoxy-alpha-D-galactopyranose; dTDP-3-dehydro-6-deoxy-alpha-D-galactopyranose; dTDP-3-acetamido-3,6-dideoxy-alpha-D-galactopyranose; dTDP-alpha-D-fucofuranose; dTDP-3-O-methyl-4-oxo-2,6-dideoxy-L-mannose; dTDP-3-N,N-dimethylamino-2,3,6-trideoxy-4-keto-D-glucose; dTDP-3-N,N-dimethylamino-4-oxo-2,3,6-trideoxy-L-allose; dTDP-4-hydroxyamino-4,6-dideoxy-alpha-D-glucose; dTDP-4-deoxy-4-thio-alpha-D-digitoxose; dTDP-3-O-methyl-beta-L-rhamnose; dTDP-4-oxo-alpha-D-xylose; dTDP-4-oxo-2-deoxy-alpha-D-pentos-2-ene; dTDP-4-oxo-2-deoxy-beta-L-xylose; dTDP-4-amino-2,4-dideoxy-beta-L-xylose; dTDP-4-methylamino-2,4-dideoxy-beta-L-xylose; dTDP-4-ethylamino-3-O-methyl-2,4-dideoxy-L-threo-pentopyranose; dTDP-3-methyl-4-oxo-alpha-D-ribopyranose; dTDP-madurosamine

Modules complete in this genome
  dTDP-L-Rha biosynthesis, Glc-1P => dTDP-L-Rha (M00793)

Related pathways
  Amino sugar and nucleotide sugar metabolism; Streptomycin biosynthesis
